Organism: Eragrostis curvula
Source: MapMan bin assignment (PLAZA 5.0)

Component DDP (5):
EJB05_53945, EJB05_29525, EJB05_56721, EJB05_28069, EJB05_10712

Component MSI3 (1):
EJB05_43724

MapMan bin: Chromatin organisation > nucleosome remodeling > ISWI chromatin remodeling complexes > ISWI-CDM complex
Identifier: 12.4.2.2
Parent bin: Chromatin organisation > nucleosome remodeling > ISWI chromatin remodeling complexes
Child terms with annotated genes: Chromatin organisation > nucleosome remodeling > ISWI chromatin remodeling complexes > ISWI-CDM complex > component DDP (5); Chromatin organisation > nucleosome remodeling > ISWI chromatin remodeling complexes > ISWI-CDM complex > component MSI3 (1)
